# Nitrogen metabolism - Lentzea guizhouensis
KEGG pathway led00910
Organism: Lentzea guizhouensis (Prokaryotes > Bacteria > Actinomycetota > Lentzea)
Derived from the reference map by orthology, which does not show that the pathway is active here.
Class: Metabolism > Energy metabolism

Assimilatory nitrate reduction, nitrate => ammonia (module M00531, partly present)
(1) Nitrate <=> Nitrite. Nitrite + Acceptor + H2O <=> Nitrate + Reduced acceptor (R00798, EC 1.7.99.-). Catalysed by assimilatory nitrate reductase electron transfer subunit: BBK82_09120; assimilatory nitrate reductase catalytic subunit: BBK82_09125.
(2) Nitrite => Ammonia. Ammonia + 3 NAD+ + 2 H2O <=> Nitrite + 3 NADH + 3 H+ (R00787, EC 1.7.1.15). Catalysed by nitrite reductase (NADH) large subunit: BBK82_09110; nitrite reductase (NADH) small subunit: BBK82_09105.

Further reactions
- Ammonia => L-Glutamine. ATP + L-Glutamate + Ammonia <=> ADP + Orthophosphate + L-Glutamine (R00253, EC 6.3.1.2). Catalysed by glutamine synthetase: BBK82_08525, BBK82_08660, BBK82_22855, BBK82_27010, BBK82_46185.
- L-Glutamate <=> Ammonia. L-Glutamate + NAD+ + H2O <=> 2-Oxoglutarate + Ammonia + NADH + H+ (R00243, EC 1.4.1.2, 1.4.1.3). Catalysed by glutamate dehydrogenase (NAD(P)+): BBK82_23815, BBK82_41070; glutamate dehydrogenase: BBK82_04865.
- L-Glutamate <=> Ammonia. L-Glutamate + NADP+ + H2O <=> 2-Oxoglutarate + Ammonia + NADPH + H+ (R00248, EC 1.4.1.13, 1.4.1.3). Catalysed by glutamate dehydrogenase (NAD(P)+): BBK82_23815, BBK82_41070; glutamate synthase (NADPH) small chain: gltD (BBK82_23400).
- L-Glutamine => L-Glutamate. 2 L-Glutamate + NADP+ <=> L-Glutamine + 2-Oxoglutarate + NADPH + H+ (R00114, EC 1.4.1.13). Catalysed by glutamate synthase (NADPH) small chain: gltD.
- CO2 => HCO3-. HCO3- + H+ <=> CO2 + H2O (R10092, EC 4.2.1.1). Catalysed by carbonic anhydrase: BBK82_12380, BBK82_31470, BBK82_22135, BBK82_23420; carbonic anhydrase: BBK82_44500.
- 2-Nitropropane => Nitrite. Ethylnitronate + Oxygen + Reduced FMN <=> Acetaldehyde + Nitrite + FMN + H2O (R00025, EC 1.13.12.16). Catalysed by nitronate monooxygenase: BBK82_04175.
- Nitrile => Ammonia. Nitrile + 2 H2O <=> Carboxylate + Ammonia (R00540, EC 3.5.5.1). Catalysed by nitrilase: BBK82_04395.

Other genes on the map
- BBK82_09115: nitrate transporter [K02575]
